# Protein biosynthesis > organelle machinery > mitochondrial ribosome > large ribosomal subunit proteome

Organism: Oryza sativa ssp. japonica
Source: MapMan bin assignment (PLAZA 5.0)

Protein biosynthesis > organelle machinery > mitochondrial ribosome > large ribosomal subunit proteome > component mtRPL10 or psRPL10 (2):
LOC4332466 LOC4337653

Protein biosynthesis > organelle machinery > mitochondrial ribosome > large ribosomal subunit proteome > component mtRPL11 (1):
- LOC4348843 (large ribosomal subunit protein uL11m)

Protein biosynthesis > organelle machinery > mitochondrial ribosome > large ribosomal subunit proteome > component mtRPL13 (2):
- LOC107276303 (uncharacterized LOC107276303)
- LOC4338199 (uncharacterized LOC4338199)

Protein biosynthesis > organelle machinery > mitochondrial ribosome > large ribosomal subunit proteome > component mtRPL14 (1):
- LOC4352797 (large ribosomal subunit protein uL14mz)

Protein biosynthesis > organelle machinery > mitochondrial ribosome > large ribosomal subunit proteome > component mtRPL15 (1):
LOC4345238

Protein biosynthesis > organelle machinery > mitochondrial ribosome > large ribosomal subunit proteome > component mtRPL17 (2):
- LOC4327382 (uncharacterized LOC4327382)
- LOC4339018 (uncharacterized LOC4339018)

Protein biosynthesis > organelle machinery > mitochondrial ribosome > large ribosomal subunit proteome > component mtRPL18 (2):
LOC4333798, LOC4327720

Protein biosynthesis > organelle machinery > mitochondrial ribosome > large ribosomal subunit proteome > component mtRPL19 (1):
- LOC4328671 (large ribosomal subunit protein bL19c)

Protein biosynthesis > organelle machinery > mitochondrial ribosome > large ribosomal subunit proteome > component mtRPL20 (2):
- LOC4324162 (uncharacterized LOC4324162)
- LOC4339398 (uncharacterized LOC4339398)

Protein biosynthesis > organelle machinery > mitochondrial ribosome > large ribosomal subunit proteome > component mtRPL21 (1):
LOC4339580

Protein biosynthesis > organelle machinery > mitochondrial ribosome > large ribosomal subunit proteome > component mtRPL22 (1):
LOC4326653

Protein biosynthesis > organelle machinery > mitochondrial ribosome > large ribosomal subunit proteome > component mtRPL23 (2):
- LOC4343020 (uncharacterized LOC4343020)
- Os03g0388366

Protein biosynthesis > organelle machinery > mitochondrial ribosome > large ribosomal subunit proteome > component mtRPL24 (2):
LOC4349726 LOC4351443

Protein biosynthesis > organelle machinery > mitochondrial ribosome > large ribosomal subunit proteome > component mtRPL27 (3):
LOC4335476 LOC4345523 LOC9271228

Protein biosynthesis > organelle machinery > mitochondrial ribosome > large ribosomal subunit proteome > component mtRPL28 (1):
- LOC4343516 (large ribosomal subunit protein bL28m)

Protein biosynthesis > organelle machinery > mitochondrial ribosome > large ribosomal subunit proteome > component mtRPL29 (1):
- LOC4339986 (uncharacterized LOC4339986)

Protein biosynthesis > organelle machinery > mitochondrial ribosome > large ribosomal subunit proteome > component mtRPL30 (2):
LOC4340949 LOC4344476

Protein biosynthesis > organelle machinery > mitochondrial ribosome > large ribosomal subunit proteome > component mtRPL33 (2):
- LOC9268261 (uncharacterized LOC9268261)
- Os05g0513500

Protein biosynthesis > organelle machinery > mitochondrial ribosome > large ribosomal subunit proteome > component mtRPL36 (1):
- LOC4334544 (uncharacterized LOC4334544)

Protein biosynthesis > organelle machinery > mitochondrial ribosome > large ribosomal subunit proteome > component mtRPL3 (1):
LOC4327104

Protein biosynthesis > organelle machinery > mitochondrial ribosome > large ribosomal subunit proteome > component mtRPL4 (1):
- LOC4350797 (uncharacterized LOC4350797)

Protein biosynthesis > organelle machinery > mitochondrial ribosome > large ribosomal subunit proteome > component mtRPL6 (2):
LOC4333960, LOC9269245

Protein biosynthesis > organelle machinery > mitochondrial ribosome > large ribosomal subunit proteome > component mtRPL7/L12 (4):
LOC4343966, LOC4334016, LOC4339552, LOC4328635

Protein biosynthesis > organelle machinery > mitochondrial ribosome > large ribosomal subunit proteome > component mtRPL9 (1):
LOC4339400

Identifier: 17.7.1.1
Parent bin: Protein biosynthesis > organelle machinery > mitochondrial ribosome
Child terms with annotated genes: Protein biosynthesis > organelle machinery > mitochondrial ribosome > large ribosomal subunit proteome > component mtRPL10 or psRPL10 (2); Protein biosynthesis > organelle machinery > mitochondrial ribosome > large ribosomal subunit proteome > component mtRPL11 (1); Protein biosynthesis > organelle machinery > mitochondrial ribosome > large ribosomal subunit proteome > component mtRPL13 (2); Protein biosynthesis > organelle machinery > mitochondrial ribosome > large ribosomal subunit proteome > component mtRPL14 (1); Protein biosynthesis > organelle machinery > mitochondrial ribosome > large ribosomal subunit proteome > component mtRPL15 (1); Protein biosynthesis > organelle machinery > mitochondrial ribosome > large ribosomal subunit proteome > component mtRPL17 (2); Protein biosynthesis > organelle machinery > mitochondrial ribosome > large ribosomal subunit proteome > component mtRPL18 (2); Protein biosynthesis > organelle machinery > mitochondrial ribosome > large ribosomal subunit proteome > component mtRPL19 (1); Protein biosynthesis > organelle machinery > mitochondrial ribosome > large ribosomal subunit proteome > component mtRPL20 (2); Protein biosynthesis > organelle machinery > mitochondrial ribosome > large ribosomal subunit proteome > component mtRPL21 (1); Protein biosynthesis > organelle machinery > mitochondrial ribosome > large ribosomal subunit proteome > component mtRPL22 (1); Protein biosynthesis > organelle machinery > mitochondrial ribosome > large ribosomal subunit proteome > component mtRPL23 (2); Protein biosynthesis > organelle machinery > mitochondrial ribosome > large ribosomal subunit proteome > component mtRPL24 (2); Protein biosynthesis > organelle machinery > mitochondrial ribosome > large ribosomal subunit proteome > component mtRPL27 (3); Protein biosynthesis > organelle machinery > mitochondrial ribosome > large ribosomal subunit proteome > component mtRPL28 (1); Protein biosynthesis > organelle machinery > mitochondrial ribosome > large ribosomal subunit proteome > component mtRPL29 (1); Protein biosynthesis > organelle machinery > mitochondrial ribosome > large ribosomal subunit proteome > component mtRPL30 (2); Protein biosynthesis > organelle machinery > mitochondrial ribosome > large ribosomal subunit proteome > component mtRPL33 (2); Protein biosynthesis > organelle machinery > mitochondrial ribosome > large ribosomal subunit proteome > component mtRPL36 (1); Protein biosynthesis > organelle machinery > mitochondrial ribosome > large ribosomal subunit proteome > component mtRPL3 (1); Protein biosynthesis > organelle machinery > mitochondrial ribosome > large ribosomal subunit proteome > component mtRPL4 (1); Protein biosynthesis > organelle machinery > mitochondrial ribosome > large ribosomal subunit proteome > component mtRPL6 (2); Protein biosynthesis > organelle machinery > mitochondrial ribosome > large ribosomal subunit proteome > component mtRPL7/L12 (4); Protein biosynthesis > organelle machinery > mitochondrial ribosome > large ribosomal subunit proteome > component mtRPL9 (1)
